Organism: Phyllostachys edulis
Source: MapMan bin assignment (PLAZA 5.0)

Genes assigned to this bin (2):
- PH02Gene38857
- PH02Gene43930

MapMan bin: DNA damage response > DNA-protein crosslink (DPC) repair > tyrosyl-DNA phosphodiesterase (TDP1)
Identifier: 14.10.1
Parent bin: DNA damage response > DNA-protein crosslink (DPC) repair
